Nitrogen metabolism in Marinitoga piezophila KA3
Subsystem of EMBL GEMs Marinitoga piezophila KA3, a genome-scale metabolic model of Marinitoga piezophila KA3. It holds 6 reactions and 5 genes.
The model file names no subsystems; reactions are grouped by the subsystem or pathway that their identifiers have in BiGG, VMH, KEGG or MetaCyc, so a group may be only a fragment of its pathway.

1. Allantoinase, EC 3.5.2.5
   Allantoin + H2O => Allantoate + H+  (cytosol)
   Genes: WP_014297163.1

2. Carbamate kinase, EC 2.7.2.2
   ATP + CO2 + Ammonium <=> ADP + Carbamoyl phosphate + 2 H+  (cytosol)
   Genes: WP_014296188.1

3. GLYCL 2, EC 2.1.2.10
   CO2 + 5,10-Methylenetetrahydrofolate + NADH + Ammonium => Glycine + NAD+ + 5,6,7,8-Tetrahydrofolate  (cytosol)
   Genes: WP_014295671.1

4. Nitric oxide reductase (rubredoxin)
   2 H+ + 2 Nitric oxide + 2 Rubredoxin reduced => H2O + Nitrous oxide + 2 Rubredoxin oxidized  (cytosol)
   Genes: WP_014296195.1 and WP_014297212.1

5. Nitrite Reductase (Menaquinole-8, periplasm)
   3 Menaquinol 8 [cytosol] + 2 H+ [periplasm] + Nitrite [periplasm] => 3 Menaquinone 8 [cytosol] + 2 H2O [periplasm] + Ammonium [periplasm]

6. Ureidoglycolate hydrolase, EC 3.5.3.19
   2 H+ + H2O + (-)-Ureidoglycolate => CO2 + Glyoxylate + 2 Ammonium  (cytosol)

Genes: WP_014297163.1, WP_014296188.1, WP_014295671.1, WP_014296195.1, WP_014297212.1